Organism: Apibacter mensalis. Proteins placed by automatic annotation (unreviewed entries).

Other members. Genes: lspA (Ga0061079_10428, A0A0X3ANI5)

Pathway: lipoprotein biosynthesis (signal peptide cleavage) (protein modification) in Apibacter mensalis.
